EMBL GEMs Thalassotalea crassostreae LPB0090: Methylglyoxal Metabolism
Organism: Thalassotalea crassostreae LPB0090
4 reactions and 6 genes.
The model file names no subsystems; reactions are grouped by the subsystem or pathway that their identifiers have in BiGG, VMH, KEGG or MetaCyc, so a group may be only a fragment of its pathway.

reaction | equation | compartment | EC | gene rule | PMID
MGSA: Methylglyoxal synthase | Dihydroxyacetone phosphate → Methylglyoxal + Phosphate | cytosol | 4.2.3.3 | WP_068545387.1 (can also be spontaneous) | -
ALR2: Aldose reductase (methylglyoxal) | H+ + Methylglyoxal + NADPH → Acetol + NADP+ | cytosol | 1.1.1.- | WP_068547402.1 | -
LGTHL: Lactoylglutathione lyase | Reduced glutathione + Methylglyoxal → (R)-S-Lactoylglutathione | cytosol | 4.4.1.5 | WP_068546591.1 or WP_068547405.1 | -
GLYOX: Hydroxyacylglutathione hydrolase | H2O + (R)-S-Lactoylglutathione → Reduced glutathione + H+ + D-Lactate | cytosol | 3.1.2.6 | WP_068545483.1 or WP_068547585.1 | -

Genes: WP_068547402.1, WP_068545483.1, WP_068547585.1, WP_068546591.1, WP_068547405.1, WP_068545387.1